Organism: Trochodendron aralioides
Source: MapMan bin assignment (PLAZA 5.0)

Genes assigned to this bin (2):
- TAR381G1329
- TAR625G0873

MapMan bin: Vesicle trafficking > endocytic trafficking > Retromer-mediated protein recycling > Retromer complex > component VPS35
Identifier: 22.4.2.1.1
Parent bin: Vesicle trafficking > endocytic trafficking > Retromer-mediated protein recycling > Retromer complex
